Glycogen metabolism in Strongyloides venezuelensis

Class: Glycan biosynthesis. Proteins placed by automatic annotation (unreviewed entries).

Other members. Genes: A0A0K0F7E7, A0A0K0FF76, A0A0K0G570
